Organism: Desulfatibacillum aliphaticivorans AK-1, genome GCF_000021905.1 (Thermodesulfobacteriota); 5 of 6 orthologous groups of one pathway present.

- GlnA, Glutamine synthetase (COG0174; EC 6.3.1.2): DALK_RS26205 (WP_015949808.1, 470 aa)
- GltB1, Glutamate synthase domain 1 (COG0067; EC 1.4.1.13): DALK_RS02720 (WP_012609667.1, 378 aa)
- GltB2, Glutamate synthase domain 2 (COG0069; EC 1.4.1.13): DALK_RS02715 (WP_012609666.1, 544 aa), DALK_RS02730 (WP_012609668.1, 550 aa)
- GltB3, Glutamate synthase domain 3 (COG0070; EC 1.4.1.13): DALK_RS02710 (WP_012609665.1, 774 aa)
- GltD, NADPH-dependent glutamate synthase small chain (COG0493; EC 1.4.1.13): DALK_RS01130 (WP_012609364.1, 695 aa), DALK_RS02710 (WP_012609665.1, 774 aa), DALK_RS08410 (WP_012610758.1, 1115 aa), DALK_RS13015 (WP_015947289.1, 724 aa), DALK_RS13195 (WP_015947325.1, 1044 aa), DALK_RS13390 (WP_015947362.1, 672 aa), DALK_RS16855 (WP_015948015.1, 1482 aa), DALK_RS22460 (WP_015949085.1, 467 aa), DALK_RS24245 (WP_015949434.1, 666 aa), DALK_RS24880 (WP_015949561.1, 668 aa)
Not found in this genome: GdhA (COG0334)

Pathway or system: Glutamine biosynthesis.
